L-histidine biosynthesis in Frankia alni ACN14a

Class: Amino-acid biosynthesis. Proteins placed by automatic annotation (unreviewed entries).

Sub-pathway: L-histidine from 5-phospho-alpha-D-ribose 1-diphosphate
Step 1 of 9: ATP phosphoribosyltransferase (EC 2.4.2.17). Genes: hisG (FRAAL6590, Q0RBH3)
  1-(5-phospho-beta-D-ribosyl)-ATP + diphosphate = 5-phospho-alpha-D-ribose 1-diphosphate + ATP [RHEA:18473]
Step 2 of 9: phosphoribosyl-ATP diphosphatase (EC 3.6.1.31). Genes: hisE (FRAAL6591, Q0RBH2)
  1-(5-phospho-beta-D-ribosyl)-ATP + H2O = 1-(5-phospho-beta-D-ribosyl)-5'-AMP + diphosphate + H(+) [RHEA:22828]
Step 5 of 9: imidazole glycerol-phosphate synthase (EC 4.3.2.10). Genes: hisF (FRAAL4976, Q0RFX2)
  5-[(5-phospho-1-deoxy-D-ribulos-1-ylimino)methylamino]-1-(5-phospho-beta-D-ribosyl)imidazole-4-carboxamide + L-glutamine = D-erythro-1-(imidazol-4-yl)glycerol 3-phosphate + 5-amino-1-(5-phospho-beta-D-ribosyl)imidazole-4-carboxamide + L-glutamate + H(+) [RHEA:24793]
Step 5 of 9: imidazole glycerol-phosphate synthase (EC 4.3.2.10); glutaminase (EC 3.5.1.2). Genes: hisH (FRAAL5001, Q0RFU9)
  5-[(5-phospho-1-deoxy-D-ribulos-1-ylimino)methylamino]-1-(5-phospho-beta-D-ribosyl)imidazole-4-carboxamide + L-glutamine = D-erythro-1-(imidazol-4-yl)glycerol 3-phosphate + 5-amino-1-(5-phospho-beta-D-ribosyl)imidazole-4-carboxamide + L-glutamate + H(+) [RHEA:24793]
  L-glutamine + H2O = L-glutamate + NH4(+) [RHEA:15889]
Step 6 of 9: imidazoleglycerol-phosphate dehydratase (EC 4.2.1.19). Genes: hisB (FRAAL5002, Q0RFU8), hisB (FRAAL2729, Q0RM77)
  D-erythro-1-(imidazol-4-yl)glycerol 3-phosphate = 3-(imidazol-4-yl)-2-oxopropyl phosphate + H2O [RHEA:11040]
Step 7 of 9: histidinol-phosphate transaminase (EC 2.6.1.9). Genes: hisC (FRAAL5003, Q0RFU7)
  L-histidinol phosphate + 2-oxoglutarate = 3-(imidazol-4-yl)-2-oxopropyl phosphate + L-glutamate [RHEA:23744]
Step 8 of 9: histidinol-phosphatase (EC 3.1.3.15). Genes: FRAAL6017 (Q0RD32)
  L-histidinol phosphate + H2O = L-histidinol + phosphate [RHEA:14465]
Step 9 of 9: histidinol dehydrogenase (EC 1.1.1.23). Genes: hisD (FRAAL5004, Q0RFU6)
  L-histidinol + 2 NAD(+) + H2O = L-histidine + 2 NADH + 3 H(+) [RHEA:20641]
